CDP-diacylglycerol biosynthesis in Chroicocephalus maculipennis

Class: Phospholipid metabolism. Proteins placed by automatic annotation (unreviewed entries).

Sub-pathway: CDP-diacylglycerol from sn-glycerol 3-phosphate
Step 3 of 3: phosphatidate cytidylyltransferase (EC 2.7.7.41). Genes: Cds2 (CHRMAC_R11282, A0A7K5NZR0)
  a 1,2-diacyl-sn-glycero-3-phosphate + CTP + H(+) = a CDP-1,2-diacyl-sn-glycerol + diphosphate [RHEA:16229]
  1-hexadecanoyl-2-(5Z,8Z,11Z,14Z-eicosatetraenoyl)-sn-glycero-3-phosphate + CTP + H(+) = 1-hexadecanoyl-2-(5Z,8Z,11Z,14Z-eicosatetraenoyl)-sn-glycero-3-cytidine-5'-diphosphate + diphosphate [RHEA:45652]
  1,2-di-(9Z-octadecenoyl)-sn-glycero-3-phosphate + CTP + H(+) = 1,2-di-(9Z-octadecenoyl)-sn-glycero-3-cytidine-5'-diphosphate + diphosphate [RHEA:45676]
  1-octadecanoyl-2-(4Z,7Z,10Z,13Z,16Z,19Z-docosahexaenoyl)-sn-glycero-3-phosphate + CTP + H(+) = 1-octadecanoyl-2-(4Z,7Z,10Z,13Z,16Z,19Z-docosahexaenoyl)-sn-glycero-3-cytidine-5'-diphosphate + diphosphate [RHEA:45668]
  1-octadecanoyl-2-(9Z-octadecenoyl)-sn-glycero-3-phosphate + CTP + H(+) = 1-octadecanoyl-2-(9Z-octadecenoyl)-sn-glycero-3-cytidine-5'-diphosphate + diphosphate [RHEA:45664]
  1,2-di-(9Z,12Z-octadecadienoyl)-sn-glycero-3-phosphate + CTP + H(+) = 1,2-di-(9Z,12Z-octadecadienoyl)-sn-glycero-3-cytidine-5'-diphosphate + diphosphate [RHEA:45672]
  1,2-di-(5Z,8Z,11Z,14Z)-eicosatetraenoyl-sn-glycero-3-phosphate + CTP + H(+) = 1,2-di-(5Z,8Z,11Z,14Z-eicosatetraenoyl)-sn-glycero-3-cytidine-5'-diphosphate + diphosphate [RHEA:45656]
  1-octadecanoyl-2-(9Z,12Z-octadecadienoyl)-sn-glycero-3-phosphate + CTP + H(+) = 1-octadecanoyl-2-(9Z,12Z-octadecadienoyl)-sn-glycero-3-cytidine-5'-diphosphate + diphosphate [RHEA:45660]
  1-octadecanoyl-2-(5Z,8Z,11Z,14Z-eicosatetraenoyl)-sn-glycero-3-phosphate + CTP + H(+) = 1-octadecanoyl-2-(5Z,8Z,11Z,14Z-eicosatetraenoyl)-sn-glycero-3-cytidine-5'-diphosphate + diphosphate [RHEA:45648]
Step 3 of 3: phosphatidate cytidylyltransferase (EC 2.7.7.41). Genes: Cds1 (CHRMAC_R12177, A0A7K5N9V7)
  a 1,2-diacyl-sn-glycero-3-phosphate + CTP + H(+) = a CDP-1,2-diacyl-sn-glycerol + diphosphate [RHEA:16229]
  1-octadecanoyl-2-(9Z,12Z-octadecadienoyl)-sn-glycero-3-phosphate + CTP + H(+) = 1-octadecanoyl-2-(9Z,12Z-octadecadienoyl)-sn-glycero-3-cytidine-5'-diphosphate + diphosphate [RHEA:45660]
  1-octadecanoyl-2-(5Z,8Z,11Z,14Z-eicosatetraenoyl)-sn-glycero-3-phosphate + CTP + H(+) = 1-octadecanoyl-2-(5Z,8Z,11Z,14Z-eicosatetraenoyl)-sn-glycero-3-cytidine-5'-diphosphate + diphosphate [RHEA:45648]
  1,2-di-(9Z,12Z-octadecadienoyl)-sn-glycero-3-phosphate + CTP + H(+) = 1,2-di-(9Z,12Z-octadecadienoyl)-sn-glycero-3-cytidine-5'-diphosphate + diphosphate [RHEA:45672]
  1,2-di-(5Z,8Z,11Z,14Z)-eicosatetraenoyl-sn-glycero-3-phosphate + CTP + H(+) = 1,2-di-(5Z,8Z,11Z,14Z-eicosatetraenoyl)-sn-glycero-3-cytidine-5'-diphosphate + diphosphate [RHEA:45656]
  1-hexadecanoyl-2-(5Z,8Z,11Z,14Z-eicosatetraenoyl)-sn-glycero-3-phosphate + CTP + H(+) = 1-hexadecanoyl-2-(5Z,8Z,11Z,14Z-eicosatetraenoyl)-sn-glycero-3-cytidine-5'-diphosphate + diphosphate [RHEA:45652]
  1-octadecanoyl-2-(9Z-octadecenoyl)-sn-glycero-3-phosphate + CTP + H(+) = 1-octadecanoyl-2-(9Z-octadecenoyl)-sn-glycero-3-cytidine-5'-diphosphate + diphosphate [RHEA:45664]
  1,2-di-(9Z-octadecenoyl)-sn-glycero-3-phosphate + CTP + H(+) = 1,2-di-(9Z-octadecenoyl)-sn-glycero-3-cytidine-5'-diphosphate + diphosphate [RHEA:45676]
  1-octadecanoyl-2-(4Z,7Z,10Z,13Z,16Z,19Z-docosahexaenoyl)-sn-glycero-3-phosphate + CTP + H(+) = 1-octadecanoyl-2-(4Z,7Z,10Z,13Z,16Z,19Z-docosahexaenoyl)-sn-glycero-3-cytidine-5'-diphosphate + diphosphate [RHEA:45668]

Not placed at a step:
Other members. Genes: Tamm41 (CHRMAC_R09661, A0A7K5N8R8)
